Organism: Chloracidobacterium thermophilum B. Proteins placed by automatic annotation (unreviewed entries).

Sub-pathway: L-seryl-tRNA(Sec) from L-serine and tRNA(Sec)
Step 1 of 1: serine--tRNA ligase (EC 6.1.1.11). Genes: serS (Cabther_A0559, G2LE97)
  tRNA(Ser) + L-serine + ATP = L-seryl-tRNA(Ser) + AMP + diphosphate + H(+) [RHEA:12292]
  tRNA(Sec) + L-serine + ATP = L-seryl-tRNA(Sec) + AMP + diphosphate + H(+) [RHEA:42580]

Sub-pathway: selenocysteinyl-tRNA(Sec) from L-seryl-tRNA(Sec) (bacterial route)
Step 1 of 1: L-seryl-tRNA(Sec) selenium transferase (EC 2.9.1.1). Genes: selA (Cabther_A0143, G2LGF6)
  L-seryl-tRNA(Sec) + selenophosphate + H(+) = L-selenocysteinyl-tRNA(Sec) + phosphate [RHEA:22728]

Pathway: selenocysteinyl-tRNA(Sec) biosynthesis (aminoacyl-trna biosynthesis) in Chloracidobacterium thermophilum B.
